Organism: Marinomonas polaris DSM 16579. Proteins placed by automatic annotation (unreviewed entries).

Sub-pathway: FAD from FMN
Step 1 of 1: FAD synthase (EC 2.7.7.2); riboflavin kinase (EC 2.7.1.26). Genes: SAMN02745753_04177 (A0A1M5L432)
  FMN + ATP + H(+) = FAD + diphosphate [RHEA:17237]
  riboflavin + ATP = FMN + ADP + H(+) [RHEA:14357]

Pathway: FAD biosynthesis (cofactor biosynthesis) in Marinomonas polaris DSM 16579.
